Organism: Cladophialophora yegresii CBS 114405. Proteins placed by automatic annotation (unreviewed entries).

Sub-pathway: L-glutamate 5-semialdehyde from L-glutamate
Step 2 of 2: glutamate-5-semialdehyde dehydrogenase (EC 1.2.1.41). Genes: A1O7_04199 (W9W4X7)
  L-glutamate 5-semialdehyde + phosphate + NADP(+) = L-glutamyl 5-phosphate + NADPH + H(+) [RHEA:19541]

Sub-pathway: L-proline from L-glutamate 5-semialdehyde
Step 1 of 1: pyrroline-5-carboxylate reductase (EC 1.5.1.2). Genes: A1O7_00503 (W9W7U4)
  L-proline + NADP(+) = (S)-1-pyrroline-5-carboxylate + NADPH + 2 H(+) [RHEA:14109]

Not placed at a step:
Other members. Genes: A1O7_01353 (W9X3E8)

Pathway: L-proline biosynthesis (amino-acid biosynthesis) in Cladophialophora yegresii CBS 114405.
